Ribosome 50S subunit in Methylophaga nitratireducenticrescens JAM1

Genome GCF_000260985.4 (Gammaproteobacteria); 33 of 33 orthologous groups present.

- RplA, Ribosomal protein L1 (COG0081): Q7A_RS14035 (WP_014707502.1, 230 aa)
- RplB, Ribosomal protein L2 (COG0090): Q7A_RS13970 (WP_014707491.1, 275 aa)
- RplC, Ribosomal protein L3 (COG0087): Q7A_RS13985 (WP_014707494.1, 210 aa)
- RplD, Ribosomal protein L4 (COG0088): Q7A_RS13980 (WP_014707493.1, 205 aa)
- RplE, Ribosomal protein L5 (COG0094): Q7A_RS13925 (WP_014707482.1, 179 aa)
- RplF, Ribosomal protein L6P/L9E (COG0097): Q7A_RS13910 (WP_014707479.1, 177 aa)
- RplI, Ribosomal protein L9 (COG0359): Q7A_RS04800 (WP_014706208.1, 181 aa)
- RplJ, Ribosomal protein L10 (COG0244): Q7A_RS14030 (WP_014707501.1, 175 aa)
- RplK, Ribosomal protein L11 (COG0080): Q7A_RS14040 (WP_014707503.1, 144 aa)
- RplL, Ribosomal protein L7/L12 (COG0222): Q7A_RS14025 (WP_014707500.1, 124 aa)
- RplM, Ribosomal protein L13 (COG0102): Q7A_RS03610 (WP_014705973.1, 142 aa)
- RplN, Ribosomal protein L14 (COG0093): Q7A_RS13935 (WP_089418555.1, 122 aa)
- RplO, Ribosomal protein L15 (COG0200): Q7A_RS13890 (WP_014707475.1, 144 aa)
- RplP, Ribosomal protein L16/L10AE (COG0197): Q7A_RS13950 (WP_014707487.1, 137 aa)
- RplQ, Ribosomal protein L17 (COG0203): Q7A_RS13855 (WP_041354578.1, 127 aa)
- RplR, Ribosomal protein L18 (COG0256): Q7A_RS13905 (WP_014707478.1, 117 aa)
- RplS, Ribosomal protein L19 (COG0335): Q7A_RS05140 (WP_014706275.1, 114 aa)
- RplT, Ribosomal protein L20 (COG0292): Q7A_RS07140 (WP_014706667.1, 119 aa)
- RplU, Ribosomal protein L21 (COG0261): Q7A_RS02730 (WP_014705801.1, 103 aa)
- RplV, Ribosomal protein L22 (COG0091): Q7A_RS13960 (WP_014707489.1, 110 aa)
- RplW, Ribosomal protein L23 (COG0089): Q7A_RS13975 (WP_014707492.1, 97 aa)
- RplX, Ribosomal protein L24 (COG0198): Q7A_RS13930 (WP_014707483.1, 105 aa)
- RplY, Ribosomal protein L25 (general stress protein Ctc) (COG1825): Q7A_RS02370 (WP_014705728.1, 224 aa)
- RpmA, Ribosomal protein L27 (COG0211): Q7A_RS02735 (WP_014705802.1, 85 aa)
- RpmB, Ribosomal protein L28 (COG0227): Q7A_RS12540 (WP_014707984.1, 78 aa)
- RpmC, Ribosomal protein L29 (COG0255): Q7A_RS13945 (WP_014707486.1, 61 aa)
- RpmD, Ribosomal protein L30/L7E (COG1841): Q7A_RS13895 (WP_014707476.1, 62 aa)
- RpmE, Ribosomal protein L31 (COG0254): Q7A_RS00330 (WP_014705308.1, 66 aa)
- RpmF, Ribosomal protein L32 (COG0333): Q7A_RS09835 (WP_014707203.1, 59 aa)
- RpmG, Ribosomal protein L33 (COG0267): Q7A_RS12545 (WP_014707985.1, 51 aa)
- RpmH, Ribosomal protein L34 (COG0230): Q7A_RS00720 (WP_014705390.1, 44 aa)
- RpmI, Ribosomal protein L35 (COG0291): Q7A_RS07135 (WP_014706666.1, 65 aa)
- RpmJ, Ribosomal protein L36 (COG0257): Q7A_RS13880 (WP_009726913.1, 37 aa)
